ORGLA02G0279800 targets (part 1 of 3)
Oryza glaberrima, PlantRegMap

Genes with the motif in their promoter (3528):
EPlOGLG00000000791, EPlOGLG00000000815, EPlOGLG00000000821, EPlOGLG00000000828, EPlOGLG00000000834, EPlOGLG00000000836, EPlOGLG00000000843, EPlOGLG00000000844, EPlOGLG00000000919, EPlOGLG00000000995, EPlOGLG00000001017, EPlOGLG00000001101, EPlOGLG00000001116, EPlOGLG00000001118, EPlOGLG00000001137, EPlOGLG00000001179, EPlOGLG00000001187, EPlOGLG00000001197, EPlOGLG00000001205, EPlOGLG00000001228, EPlOGLG00000001246, EPlOGLG00000001269, EPlOGLG00000001278, EPlOGLG00000001338, EPlOGLG00000001340,
EPlOGLG00000001362, EPlOGLG00000001391, EPlOGLG00000001425, EPlOGLG00000001437, EPlOGLG00000001503, EPlOGLG00000001521, EPlOGLG00000001595, EPlOGLG00000001634, EPlOGLG00000001677, EPlOGLG00000001678, EPlOGLG00000001798, EPlOGLG00000001815, EPlOGLG00000001818, EPlOGLG00000001846, EPlOGLG00000001848, EPlOGLG00000001851, EPlOGLG00000001853, EPlOGLG00000001854, EPlOGLG00000001858, EPlOGLG00000001868, EPlOGLG00000001870, EPlOGLG00000001878, EPlOGLG00000001896, EPlOGLG00000001898, EPlOGLG00000001903,
EPlOGLG00000001904, EPlOGLG00000001907, EPlOGLG00000001913, EPlOGLG00000001927, EPlOGLG00000001938, EPlOGLG00000001947, EPlOGLG00000001956, EPlOGLG00000001958, EPlOGLG00000001961, EPlOGLG00000001972, EPlOGLG00000001994, EPlOGLG00000002003, EPlOGLG00000002014, EPlOGLG00000002099, EPlOGLG00000002196, EPlOGLG00000002246, EPlOGLG00000002270, EPlOGLG00000002280, EPlOGLG00000002286, EPlOGLG00000002287, EPlOGLG00000002296, EPlOGLG00000002314, EPlOGLG00000002319, EPlOGLG00000002331, EPlOGLG00000002351,
EPlOGLG00000002419, EPlOGLG00000002439, EPlOGLG00000002469, EPlOGLG00000002483, EPlOGLG00000002490, EPlOGLG00000002514, EPlOGLG00000002535, EPlOGLG00000002558, EPlOGLG00000002573, EPlOGLG00000002600, EPlOGLG00000002648, EPlOGLG00000002684, EPlOGLG00000002694, EPlOGLG00000002700, EPlOGLG00000002740, EPlOGLG00000002744, EPlOGLG00000002765, EPlOGLG00000002782, EPlOGLG00000002811, EPlOGLG00000002978, EPlOGLG00000003028, EPlOGLG00000003044, EPlOGLG00000003057, EPlOGLG00000003079, EPlOGLG00000003095,
EPlOGLG00000003100, EPlOGLG00000003140, EPlOGLG00000003144, EPlOGLG00000003147, EPlOGLG00000003150, EPlOGLG00000003153, EPlOGLG00000003166, EPlOGLG00000003296, EPlOGLG00000003475, EPlOGLG00000003516, EPlOGLG00000003651, EPlOGLG00000003688, EPlOGLG00000003739, EPlOGLG00000003761, EPlOGLG00000003780, EPlOGLG00000003881, EPlOGLG00000003884, EPlOGLG00000003945, EPlOGLG00000003967, EPlOGLG00000003995, EPlOGLG00000004005, EPlOGLG00000004014, EPlOGLG00000004028, EPlOGLG00000004172, EPlOGLG00000004206,
EPlOGLG00000004281, EPlOGLG00000004297, EPlOGLG00000004322, EPlOGLG00000004349, EPlOGLG00000004429, EPlOGLG00000004449, EPlOGLG00000004455, EPlOGLG00000004458, EPlOGLG00000004461, EPlOGLG00000004516, EPlOGLG00000004528, EPlOGLG00000004610, EPlOGLG00000004659, EPlOGLG00000004690, EPlOGLG00000004698, EPlOGLG00000004716, EPlOGLG00000004717, EPlOGLG00000004763, EPlOGLG00000004866, EPlOGLG00000004879, EPlOGLG00000005092, EPlOGLG00000005141, EPlOGLG00000005280, EPlOGLG00000005352, EPlOGLG00000005379,
EPlOGLG00000005488, EPlOGLG00000005664, EPlOGLG00000005734, EPlOGLG00000005767, EPlOGLG00000005836, EPlOGLG00000005902, EPlOGLG00000005926, EPlOGLG00000005980, EPlOGLG00000006082, EPlOGLG00000006199, EPlOGLG00000006210, EPlOGLG00000006279, EPlOGLG00000006320, EPlOGLG00000006374, EPlOGLG00000006403, EPlOGLG00000006453, EPlOGLG00000006586, EPlOGLG00000007044, EPlOGLG00000007099, EPlOGLG00000007172, EPlOGLG00000007208, EPlOGLG00000007220, EPlOGLG00000007317, EPlOGLG00000007430, EPlOGLG00000007465,
EPlOGLG00000007471, EPlOGLG00000007473, EPlOGLG00000007488, EPlOGLG00000007551, EPlOGLG00000007667, EPlOGLG00000007684, EPlOGLG00000007733, EPlOGLG00000007738, EPlOGLG00000007769, EPlOGLG00000007811, EPlOGLG00000007880, EPlOGLG00000007942, EPlOGLG00000007980, EPlOGLG00000007990, EPlOGLG00000008053, EPlOGLG00000008062, EPlOGLG00000008087, EPlOGLG00000008257, EPlOGLG00000008268, EPlOGLG00000008329, EPlOGLG00000008370, EPlOGLG00000008391, EPlOGLG00000008393, EPlOGLG00000008410, EPlOGLG00000008516,
EPlOGLG00000008538, EPlOGLG00000008588, EPlOGLG00000008598, EPlOGLG00000008604, EPlOGLG00000008722, EPlOGLG00000008741, EPlOGLG00000008744, EPlOGLG00000008901, EPlOGLG00000008952, EPlOGLG00000008958, EPlOGLG00000008977, EPlOGLG00000009002, EPlOGLG00000009027, EPlOGLG00000009058, EPlOGLG00000009059, EPlOGLG00000009215, EPlOGLG00000009245, EPlOGLG00000009253, EPlOGLG00000009329, EPlOGLG00000009372, EPlOGLG00000009426, EPlOGLG00000009461, EPlOGLG00000009488, EPlOGLG00000009560, EPlOGLG00000009590,
EPlOGLG00000009618, EPlOGLG00000009639, EPlOGLG00000009681, EPlOGLG00000009707, EPlOGLG00000009720, EPlOGLG00000009768, EPlOGLG00000009854, EPlOGLG00000009858, EPlOGLG00000009885, EPlOGLG00000009895, EPlOGLG00000009903, EPlOGLG00000009954, EPlOGLG00000009958, EPlOGLG00000010030, EPlOGLG00000010032, EPlOGLG00000010037, EPlOGLG00000010043, EPlOGLG00000010105, EPlOGLG00000010106, EPlOGLG00000010156, EPlOGLG00000010172, EPlOGLG00000010176, EPlOGLG00000010200, EPlOGLG00000010203, EPlOGLG00000010253,
EPlOGLG00000010282, EPlOGLG00000010283, EPlOGLG00000010400, EPlOGLG00000010414, EPlOGLG00000010436, EPlOGLG00000010450, EPlOGLG00000010509, EPlOGLG00000010535, EPlOGLG00000010556, EPlOGLG00000010579, EPlOGLG00000010672, EPlOGLG00000010752, EPlOGLG00000010819, EPlOGLG00000010929, EPlOGLG00000010939, EPlOGLG00000011021, EPlOGLG00000011055, EPlOGLG00000011060, EPlOGLG00000011061, EPlOGLG00000011113, EPlOGLG00000011143, EPlOGLG00000011175, EPlOGLG00000011176, EPlOGLG00000011180, EPlOGLG00000011195,
EPlOGLG00000011202, EPlOGLG00000011215, EPlOGLG00000011291, EPlOGLG00000011304, EPlOGLG00000011307, EPlOGLG00000011324, EPlOGLG00000011348, EPlOGLG00000011365, EPlOGLG00000011435, EPlOGLG00000011462, EPlOGLG00000011475, EPlOGLG00000011523, EPlOGLG00000011540, EPlOGLG00000011576, EPlOGLG00000011610, EPlOGLG00000011620, EPlOGLG00000011662, EPlOGLG00000011706, EPlOGLG00000011726, EPlOGLG00000011833, EPlOGLG00000011885, EPlOGLG00000012016, EPlOGLG00000012074, EPlOGLG00000012090, EPlOGLG00000012092,
EPlOGLG00000012153, EPlOGLG00000012163, EPlOGLG00000012217, EPlOGLG00000012385, EPlOGLG00000012389, EPlOGLG00000012485, EPlOGLG00000012525, EPlOGLG00000012531, EPlOGLG00000012578, EPlOGLG00000012608, EPlOGLG00000012609, EPlOGLG00000012638, EPlOGLG00000012649, EPlOGLG00000012682, EPlOGLG00000012760, EPlOGLG00000012771, EPlOGLG00000012822, EPlOGLG00000012876, EPlOGLG00000012936, EPlOGLG00000012943, EPlOGLG00000012978, EPlOGLG00000012993, EPlOGLG00000013115, EPlOGLG00000013144, EPlOGLG00000013200,
EPlOGLG00000013214, EPlOGLG00000013223, EPlOGLG00000013225, EPlOGLG00000013251, EPlOGLG00000013258, EPlOGLG00000013282, EPlOGLG00000013292, EPlOGLG00000013319, EPlOGLG00000013324, EPlOGLG00000013332, EPlOGLG00000013407, EPlOGLG00000013446, EPlOGLG00000013448, EPlOGLG00000013451, EPlOGLG00000013468, EPlOGLG00000013474, EPlOGLG00000013513, EPlOGLG00000013539, EPlOGLG00000013566, EPlOGLG00000013579, EPlOGLG00000013615, EPlOGLG00000013659, EPlOGLG00000013729, EPlOGLG00000013746, EPlOGLG00000013860,
EPlOGLG00000013871, EPlOGLG00000014012, EPlOGLG00000014028, EPlOGLG00000014130, EPlOGLG00000014133, EPlOGLG00000014177, EPlOGLG00000014216, EPlOGLG00000014276, EPlOGLG00000014320, EPlOGLG00000014349, EPlOGLG00000014383, EPlOGLG00000014449, EPlOGLG00000014450, EPlOGLG00000014481, EPlOGLG00000014511, EPlOGLG00000014555, EPlOGLG00000014759, EPlOGLG00000014769, EPlOGLG00000014902, EPlOGLG00000014936, EPlOGLG00000014950, EPlOGLG00000014974, EPlOGLG00000015030, EPlOGLG00000015183, EPlOGLG00000015228,
EPlOGLG00000015317, EPlOGLG00000015320, EPlOGLG00000015352, EPlOGLG00000015405, EPlOGLG00000015481, EPlOGLG00000015488, EPlOGLG00000015556, EPlOGLG00000015591, EPlOGLG00000015706, EPlOGLG00000015711, EPlOGLG00000015721, EPlOGLG00000015723, EPlOGLG00000015793, EPlOGLG00000015810, EPlOGLG00000015892, EPlOGLG00000015899, EPlOGLG00000016010, EPlOGLG00000016057, EPlOGLG00000016124, EPlOGLG00000016135, EPlOGLG00000016139, EPlOGLG00000016141, EPlOGLG00000016152, EPlOGLG00000016162, EPlOGLG00000016177,
EPlOGLG00000016264, EPlOGLG00000016297, EPlOGLG00000016353, EPlOGLG00000016394, EPlOGLG00000016443, EPlOGLG00000016457, EPlOGLG00000016482, EPlOGLG00000016694, EPlOGLG00000016701, EPlOGLG00000016713, EPlOGLG00000016850, EPlOGLG00000016863, EPlOGLG00000016967, EPlOGLG00000017002, EPlOGLG00000017140, EPlOGLG00000017201, EPlOGLG00000017240, EPlOGLG00000017257, EPlOGLG00000017363, EPlOGLG00000017381, EPlOGLG00000017413, EPlOGLG00000017448, EPlOGLG00000017479, EPlOGLG00000017607, EPlOGLG00000017622,
EPlOGLG00000017630, EPlOGLG00000017642, EPlOGLG00000017661, EPlOGLG00000017676, EPlOGLG00000017694, EPlOGLG00000017774, EPlOGLG00000017867, EPlOGLG00000017956, EPlOGLG00000017963, EPlOGLG00000017972, EPlOGLG00000017990, EPlOGLG00000018001, EPlOGLG00000018013, EPlOGLG00000018028, EPlOGLG00000018178, EPlOGLG00000018264, EPlOGLG00000018277, EPlOGLG00000018289, EPlOGLG00000018300, EPlOGLG00000018316, EPlOGLG00000018404, EPlOGLG00000018413, EPlOGLG00000018438, EPlOGLG00000018439, EPlOGLG00000018489,
EPlOGLG00000018547, EPlOGLG00000018590, EPlOGLG00000018602, EPlOGLG00000018604, EPlOGLG00000018631, EPlOGLG00000018703, EPlOGLG00000018705, EPlOGLG00000018734, EPlOGLG00000018743, EPlOGLG00000018797, EPlOGLG00000018819, EPlOGLG00000018823, EPlOGLG00000018828, EPlOGLG00000018836, EPlOGLG00000018840, EPlOGLG00000018863, EPlOGLG00000018867, EPlOGLG00000018882, EPlOGLG00000019016, EPlOGLG00000019024, EPlOGLG00000019043, EPlOGLG00000019049, EPlOGLG00000019092, EPlOGLG00000019093, EPlOGLG00000019113,
EPlOGLG00000019153, EPlOGLG00000019163, EPlOGLG00000019166, EPlOGLG00000019214, EPlOGLG00000019227, EPlOGLG00000019234, EPlOGLG00000019248, EPlOGLG00000019249, EPlOGLG00000019273, EPlOGLG00000019315, EPlOGLG00000019330, EPlOGLG00000019339, EPlOGLG00000019344, EPlOGLG00000019350, EPlOGLG00000019374, EPlOGLG00000019378, EPlOGLG00000019379, EPlOGLG00000019382, EPlOGLG00000019401, EPlOGLG00000019402, EPlOGLG00000019403, EPlOGLG00000019411, EPlOGLG00000019490, EPlOGLG00000019508, EPlOGLG00000019523,
EPlOGLG00000019536, EPlOGLG00000019546, EPlOGLG00000019592, EPlOGLG00000019605, EPlOGLG00000019609, EPlOGLG00000019623, EPlOGLG00000019676, EPlOGLG00000019740, EPlOGLG00000019742, EPlOGLG00000019744, EPlOGLG00000019779, EPlOGLG00000019791, EPlOGLG00000019853, EPlOGLG00000019873, EPlOGLG00000019878, EPlOGLG00000019880, EPlOGLG00000019899, EPlOGLG00000019915, EPlOGLG00000019953, EPlOGLG00000019966, EPlOGLG00000019993, EPlOGLG00000020042, EPlOGLG00000020114, EPlOGLG00000020142, EPlOGLG00000020228,
EPlOGLG00000020308, EPlOGLG00000020338, EPlOGLG00000020357, EPlOGLG00000020402, EPlOGLG00000020493, EPlOGLG00000020532, EPlOGLG00000020648, EPlOGLG00000020655, EPlOGLG00000020750, EPlOGLG00000021012, EPlOGLG00000021031, EPlOGLG00000021058, EPlOGLG00000021111, EPlOGLG00000021126, EPlOGLG00000021225, EPlOGLG00000021235, EPlOGLG00000021237, EPlOGLG00000021294, EPlOGLG00000021319, EPlOGLG00000021338, EPlOGLG00000021435, EPlOGLG00000021496, EPlOGLG00000021499, EPlOGLG00000021500, EPlOGLG00000021503,
EPlOGLG00000021504, EPlOGLG00000021505, EPlOGLG00000021512, EPlOGLG00000021515, EPlOGLG00000021516, EPlOGLG00000021519, EPlOGLG00000021521, EPlOGLG00000021522, EPlOGLG00000021528, EPlOGLG00000021533, EPlOGLG00000021536, EPlOGLG00000021539, EPlOGLG00000021542, EPlOGLG00000021543, EPlOGLG00000021544, EPlOGLG00000021545, EPlOGLG00000021546, EPlOGLG00000021547, EPlOGLG00000021553, EPlOGLG00000021557, EPlOGLG00000021558, EPlOGLG00000021569, EPlOGLG00000021577, EPlOGLG00000021587, EPlOGLG00000021590,
EPlOGLG00000021593, EPlOGLG00000021596, EPlOGLG00000021598, EPlOGLG00000021602, EPlOGLG00000021606, EPlOGLG00000021609, EPlOGLG00000021611, EPlOGLG00000021614, EPlOGLG00000021615, EPlOGLG00000021617, EPlOGLG00000021622, EPlOGLG00000021624, EPlOGLG00000021632, EPlOGLG00000021635, EPlOGLG00000021644, EPlOGLG00000021646, EPlOGLG00000021647, EPlOGLG00000021648, EPlOGLG00000021649, EPlOGLG00000021651, EPlOGLG00000021656, EPlOGLG00000021661, EPlOGLG00000021663, EPlOGLG00000021664, EPlOGLG00000021671,
EPlOGLG00000021673, EPlOGLG00000021676, EPlOGLG00000021677, EPlOGLG00000021693, EPlOGLG00000021694, EPlOGLG00000021695, EPlOGLG00000021696, EPlOGLG00000021697, EPlOGLG00000021704, EPlOGLG00000021705, EPlOGLG00000021714, EPlOGLG00000021719, EPlOGLG00000021792, EPlOGLG00000021843, EPlOGLG00000021925, EPlOGLG00000021956, EPlOGLG00000022004, EPlOGLG00000022055, EPlOGLG00000022233, EPlOGLG00000022301, EPlOGLG00000022387, EPlOGLG00000022389, EPlOGLG00000022472, EPlOGLG00000022561, EPlOGLG00000022618,
EPlOGLG00000022655, EPlOGLG00000022887, EPlOGLG00000022908, EPlOGLG00000022911, EPlOGLG00000022935, EPlOGLG00000022953, EPlOGLG00000022960, EPlOGLG00000023037, EPlOGLG00000023048, EPlOGLG00000023087, EPlOGLG00000023111, EPlOGLG00000023250, EPlOGLG00000023411, EPlOGLG00000023440, EPlOGLG00000023462, EPlOGLG00000023515, EPlOGLG00000023527, EPlOGLG00000023554, EPlOGLG00000023578, EPlOGLG00000023672, EPlOGLG00000023684, EPlOGLG00000023757, EPlOGLG00000023760, EPlOGLG00000023767, EPlOGLG00000023780,
EPlOGLG00000023784, EPlOGLG00000023810, EPlOGLG00000023837, EPlOGLG00000023858, EPlOGLG00000023903, EPlOGLG00000023937, EPlOGLG00000023957, EPlOGLG00000024004, EPlOGLG00000024089, EPlOGLG00000024163, EPlOGLG00000024179, EPlOGLG00000024233, EPlOGLG00000024239, EPlOGLG00000024283, EPlOGLG00000024330, EPlOGLG00000024337, EPlOGLG00000024415, EPlOGLG00000024423, EPlOGLG00000024440, EPlOGLG00000024455, EPlOGLG00000024466, EPlOGLG00000024475, EPlOGLG00000024476, EPlOGLG00000024482, EPlOGLG00000024486,
EPlOGLG00000024494, EPlOGLG00000024496, EPlOGLG00000024506, EPlOGLG00000024514, EPlOGLG00000024515, EPlOGLG00000024529, EPlOGLG00000024531, EPlOGLG00000024535, EPlOGLG00000024572, EPlOGLG00000024592, EPlOGLG00000024618, EPlOGLG00000024683, EPlOGLG00000024725, EPlOGLG00000024762, EPlOGLG00000024795, EPlOGLG00000024796, EPlOGLG00000024833, EPlOGLG00000024884, EPlOGLG00000024966, EPlOGLG00000024980, EPlOGLG00000025057, EPlOGLG00000025094, EPlOGLG00000025176, EPlOGLG00000025177, EPlOGLG00000025219,
EPlOGLG00000025254, EPlOGLG00000025268, EPlOGLG00000025322, EPlOGLG00000025326, EPlOGLG00000025443, EPlOGLG00000025480, EPlOGLG00000025507, EPlOGLG00000025513, EPlOGLG00000025600, EPlOGLG00000025639, EPlOGLG00000025649, EPlOGLG00000025708, EPlOGLG00000025760, EPlOGLG00000025813, EPlOGLG00000025818, EPlOGLG00000025857, EPlOGLG00000025858, EPlOGLG00000025910, EPlOGLG00000025933, EPlOGLG00000025990, EPlOGLG00000026025, EPlOGLG00000026049, EPlOGLG00000026241, EPlOGLG00000026314, EPlOGLG00000026338,
EPlOGLG00000026442, EPlOGLG00000026454, EPlOGLG00000026526, EPlOGLG00000026581, EPlOGLG00000026621, EPlOGLG00000026664, EPlOGLG00000026668, EPlOGLG00000026689, EPlOGLG00000026728, EPlOGLG00000026746, EPlOGLG00000026751, EPlOGLG00000026762, EPlOGLG00000026763, EPlOGLG00000026767, EPlOGLG00000026780, EPlOGLG00000026991, EPlOGLG00000027051, EPlOGLG00000027082, EPlOGLG00000027090, EPlOGLG00000027134, EPlOGLG00000027205, EPlOGLG00000027298, EPlOGLG00000027476, EPlOGLG00000027496, EPlOGLG00000027532,
EPlOGLG00000027684, EPlOGLG00000027705, EPlOGLG00000027714, EPlOGLG00000027733, EPlOGLG00000027748, EPlOGLG00000027789, EPlOGLG00000027807, EPlOGLG00000027892, EPlOGLG00000027946, EPlOGLG00000027956, EPlOGLG00000027959, EPlOGLG00000028164, EPlOGLG00000028186, EPlOGLG00000028234, EPlOGLG00000028294, EPlOGLG00000028399, EPlOGLG00000028541, EPlOGLG00000028570, EPlOGLG00000028611, EPlOGLG00000028615, EPlOGLG00000028638, EPlOGLG00000028642, EPlOGLG00000028643, EPlOGLG00000028653, EPlOGLG00000028700,
EPlOGLG00000028722, EPlOGLG00000028723, EPlOGLG00000028735, EPlOGLG00000028854, EPlOGLG00000028855, EPlOGLG00000028870, EPlOGLG00000028872, EPlOGLG00000028880, EPlOGLG00000028898, EPlOGLG00000028911, EPlOGLG00000028943, EPlOGLG00000029202, EPlOGLG00000029206, EPlOGLG00000029210, EPlOGLG00000029246, EPlOGLG00000029267, EPlOGLG00000029282, EPlOGLG00000029303, EPlOGLG00000029335, EPlOGLG00000029344, EPlOGLG00000029357, EPlOGLG00000029363, EPlOGLG00000029376, EPlOGLG00000029422, EPlOGLG00000029440,
EPlOGLG00000029446, EPlOGLG00000029447, EPlOGLG00000029482, EPlOGLG00000029486, EPlOGLG00000029529, EPlOGLG00000029533, EPlOGLG00000029580, EPlOGLG00000029611, EPlOGLG00000029620, EPlOGLG00000029660, EPlOGLG00000029704, EPlOGLG00000029740, EPlOGLG00000029752, EPlOGLG00000029753, EPlOGLG00000029756, EPlOGLG00000029757, EPlOGLG00000029759, EPlOGLG00000029760, EPlOGLG00000029761, EPlOGLG00000029762, EPlOGLG00000029763, EPlOGLG00000029764, EPlOGLG00000029765, EPlOGLG00000029769, EPlOGLG00000029771,
EPlOGLG00000029773, EPlOGLG00000029774, EPlOGLG00000029775, EPlOGLG00000029777, EPlOGLG00000029778, EPlOGLG00000029825, EPlOGLG00000029848, EPlOGLG00000029858, EPlOGLG00000029911, EPlOGLG00000029915, EPlOGLG00000029948, EPlOGLG00000029982, EPlOGLG00000030015, EPlOGLG00000030097, EPlOGLG00000030099, EPlOGLG00000030152, EPlOGLG00000030186, EPlOGLG00000030193, EPlOGLG00000030194, EPlOGLG00000030201, EPlOGLG00000030303, EPlOGLG00000030430, EPlOGLG00000030458, EPlOGLG00000030528, EPlOGLG00000030532,
EPlOGLG00000030593, EPlOGLG00000030638, EPlOGLG00000030662, EPlOGLG00000030725, EPlOGLG00000030737, EPlOGLG00000030750, EPlOGLG00000030752, EPlOGLG00000030797, EPlOGLG00000030803, EPlOGLG00000030818, EPlOGLG00000030819, EPlOGLG00000030890, EPlOGLG00000030942, EPlOGLG00000030993, EPlOGLG00000031047, EPlOGLG00000031079, EPlOGLG00000031148, EPlOGLG00000031149, EPlOGLG00000031179, EPlOGLG00000031180, EPlOGLG00000031185, EPlOGLG00000031203, EPlOGLG00000031216, EPlOGLG00000031218, EPlOGLG00000031279,
EPlOGLG00000031342, EPlOGLG00000031360, EPlOGLG00000031372, EPlOGLG00000031381, EPlOGLG00000031404, EPlOGLG00000031414, EPlOGLG00000031415, EPlOGLG00000031416, EPlOGLG00000031449, EPlOGLG00000031450, EPlOGLG00000031451, EPlOGLG00000031457, EPlOGLG00000031467, EPlOGLG00000031486, EPlOGLG00000031491, EPlOGLG00000031497, EPlOGLG00000031512, EPlOGLG00000031550, EPlOGLG00000031587, EPlOGLG00000031590, EPlOGLG00000031595, EPlOGLG00000031610, EPlOGLG00000031630, EPlOGLG00000031634, EPlOGLG00000031641,
EPlOGLG00000031662, EPlOGLG00000031678, EPlOGLG00000031704, EPlOGLG00000031725, EPlOGLG00000031741, EPlOGLG00000031742, EPlOGLG00000031794, EPlOGLG00000031810, EPlOGLG00000031839, EPlOGLG00000031841, EPlOGLG00000031851, EPlOGLG00000031863, EPlOGLG00000031922, EPlOGLG00000031944, EPlOGLG00000032032, EPlOGLG00000032081, EPlOGLG00000032107, EPlOGLG00000032112, EPlOGLG00000032113, EPlOGLG00000032188, EPlOGLG00000032347, EPlOGLG00000032368, EPlOGLG00000032403, EPlOGLG00000032405, EPlOGLG00000032408,
EPlOGLG00000032409, EPlOGLG00000032412, EPlOGLG00000032413, EPlOGLG00000032416, EPlOGLG00000032418, EPlOGLG00000032419, EPlOGLG00000032421, EPlOGLG00000032422, EPlOGLG00000032425, EPlOGLG00000032428, EPlOGLG00000032430, EPlOGLG00000032433, EPlOGLG00000032436, EPlOGLG00000032437, EPlOGLG00000032445, EPlOGLG00000032449, EPlOGLG00000032452, EPlOGLG00000032453, EPlOGLG00000032459, EPlOGLG00000032463, EPlOGLG00000032465, EPlOGLG00000032467, EPlOGLG00000032468, EPlOGLG00000032471, EPlOGLG00000032476,
EPlOGLG00000032478, EPlOGLG00000032483, EPlOGLG00000032487, EPlOGLG00000032489, EPlOGLG00000032491, EPlOGLG00000032495, EPlOGLG00000032496, EPlOGLG00000032498, EPlOGLG00000032500, EPlOGLG00000032502, EPlOGLG00000032506, EPlOGLG00000032510, EPlOGLG00000032513, EPlOGLG00000032514, EPlOGLG00000032518, EPlOGLG00000032520, EPlOGLG00000032526, EPlOGLG00000032536, EPlOGLG00000032540, EPlOGLG00000032541, EPlOGLG00000032546, EPlOGLG00000032547, EPlOGLG00000032551, EPlOGLG00000032552, EPlOGLG00000032558,
EPlOGLG00000032559, EPlOGLG00000032561, EPlOGLG00000032567, EPlOGLG00000032576, EPlOGLG00000032577, EPlOGLG00000032581, EPlOGLG00000032585, EPlOGLG00000032599, EPlOGLG00000032600, EPlOGLG00000032604, EPlOGLG00000032608, EPlOGLG00000032614, EPlOGLG00000032619, EPlOGLG00000032620, EPlOGLG00000032621, EPlOGLG00000032624, EPlOGLG00000032625, EPlOGLG00000032654, EPlOGLG00000032663, EPlOGLG00000032666, EPlOGLG00000032667, EPlOGLG00000032668, EPlOGLG00000032669, EPlOGLG00000032683, EPlOGLG00000032684,
EPlOGLG00000032694, EPlOGLG00000032697, EPlOGLG00000032698, EPlOGLG00000032711, EPlOGLG00000032715, EPlOGLG00000032807, EPlOGLG00000032993, EPlOGLG00000033007, EPlOGLG00000033096, EPlOGLG00000033111, EPlOGLG00000033146, EPlOGLG00000033172, EPlOGLG00000033174, EPlOGLG00000033178, EPlOGLG00000033194, EPlOGLG00000033310, EPlOGLG00000033314, EPlOGLG00000033318, EPlOGLG00000033334, EPlOGLG00000033342, EPlOGLG00000033350, EPlOGLG00000033365, EPlOGLG00000033395, EPlOGLG00000033435, EPlOGLG00000033460,
EPlOGLG00000033471, EPlOGLG00000033494, EPlOGLG00000033541, EPlOGLG00000033596, EPlOGLG00000033599, EPlOGLG00000033609, EPlOGLG00000033667, EPlOGLG00000033671, EPlOGLG00000033672, EPlOGLG00000033688, EPlOGLG00000033703, EPlOGLG00000033734, EPlOGLG00000033735, EPlOGLG00000033770, EPlOGLG00000033782, EPlOGLG00000033793, EPlOGLG00000033796, EPlOGLG00000033812, EPlOGLG00000033814, EPlOGLG00000033853, EPlOGLG00000033863, EPlOGLG00000033872, EPlOGLG00000033892, EPlOGLG00000033899, EPlOGLG00000033935,
EPlOGLG00000033946, EPlOGLG00000033974, EPlOGLG00000033980, EPlOGLG00000033981, EPlOGLG00000033985, EPlOGLG00000034011, EPlOGLG00000034019, EPlOGLG00000034043, EPlOGLG00000034073, EPlOGLG00000034104, EPlOGLG00000034110, EPlOGLG00000034176, EPlOGLG00000034181, EPlOGLG00000034228, EPlOGLG00000034254, EPlOGLG00000034263, EPlOGLG00000034354, EPlOGLG00000034360, EPlOGLG00000034364, EPlOGLG00000034366, EPlOGLG00000034375, EPlOGLG00000034396, EPlOGLG00000034454, EPlOGLG00000034477, EPlOGLG00000034532
